Pathway: Monobactam biosynthesis - Candidatus Contubernalis alkaliaceticus
KEGG pathway calk00261
Organism: Candidatus Contubernalis alkaliaceticus (Prokaryotes > Bacteria > other Bacillota > Contubernalis)
Projected from a reference pathway through KEGG orthologs, so not all of it need apply to this organism.
Class: Metabolism > Biosynthesis of other secondary metabolites

Reactions
- L-Aspartate => 4-Phospho-L-aspartate. ATP + L-Aspartate <=> ADP + 4-Phospho-L-aspartate (R00480, EC 2.7.2.4). Catalysed by aspartate kinase: HUE98_04600, dapG (HUE98_13010).
- Pyruvate + L-Aspartate 4-semialdehyde => (2S,4S)-4-Hydroxy-2,3,4,5-tetrahydrodipicolinate. L-Aspartate 4-semialdehyde + Pyruvate <=> (2S,4S)-4-Hydroxy-2,3,4,5-tetrahydrodipicolinate + H2O (R10147, EC 4.3.3.7). Catalysed by 4-hydroxy-tetrahydrodipicolinate synthase: dapA (HUE98_06925).
- (2S,4S)-4-Hydroxy-2,3,4,5-tetrahydrodipicolinate => 2,3,4,5-Tetrahydrodipicolinate. 2,3,4,5-Tetrahydrodipicolinate + NAD+ + H2O <=> (2S,4S)-4-Hydroxy-2,3,4,5-tetrahydrodipicolinate + NADH + H+ (R04198, EC 1.17.1.8). Catalysed by 4-hydroxy-tetrahydrodipicolinate reductase: HUE98_15915.
- (2S,4S)-4-Hydroxy-2,3,4,5-tetrahydrodipicolinate => 2,3,4,5-Tetrahydrodipicolinate. 2,3,4,5-Tetrahydrodipicolinate + NADP+ + H2O <=> (2S,4S)-4-Hydroxy-2,3,4,5-tetrahydrodipicolinate + NADPH + H+ (R04199, EC 1.17.1.8). Catalysed by 4-hydroxy-tetrahydrodipicolinate reductase: HUE98_15915.

Other genes on the map
- HUE98_13015: aspartate-semialdehyde dehydrogenase [K00133; EC 1.2.1.11]
